Gut microbiome atlas model msp_0257: Pyruvate metabolism
Organism: unclassified Prevotella (metagenomic species pangenome msp_0257)
12 reactions.
The model file names no subsystems; reactions are grouped by the subsystem or pathway that their identifiers have in BiGG, VMH, KEGG or MetaCyc, so a group may be only a fragment of its pathway.

1. ATP:pyruvate,orthophosphate phosphotransferase, EC 2.7.9.1
   PPi + AMP + Phosphoenolpyruvate => ATP + Phosphate + Pyruvate + H+  (cytosol)

2. Acetyl-CoA:formate C-acetyltransferase, EC 2.3.1.54
   CoA + Pyruvate => Acetyl-CoA + Formate  (cytosol)

3. Acetyl-CoA hydrolase, EC 3.1.2.1
   H2O + Acetyl-CoA => CoA + Acetate + H+  (cytosol)

4. Acetyl-CoA:propanoate CoA-transferase, EC 2.8.3.1
   Acetyl-CoA + Propionate <=> Acetate + Propionyl-CoA  (cytosol)

5. (S)-Malate:NADP+ oxidoreductase(oxaloacetate-decarboxylating), EC 1.1.1.38, 1.1.1.39, 1.1.1.40, 4.1.1.3
   NAD + L-Malate <=> NADH + CO2 + Pyruvate  (cytosol)

6. (S)-Malate:NADP+ oxidoreductase(oxaloacetate-decarboxylating), EC 1.1.1.38, 1.1.1.39, 1.1.1.40, 4.1.1.3
   NADP + L-Malate <=> NADPH + CO2 + Pyruvate  (cytosol)

7. Oxaloacetate carboxy-lyase, EC 4.1.1.3
   Oxaloacetate + H+ => CO2 + Pyruvate  (cytosol)

8. Acetyl adenylate:CoA ligase (AMP-forming), EC 6.2.1.1
   CoA + Acetyl adenylate => AMP + Acetyl-CoA  (cytosol)

9. Acetate:CoA ligase (AMP-forming), EC 6.2.1.1
   PPi + Acetyl adenylate => ATP + Acetate + H+  (cytosol)

10. S-(2-Hydroxyacyl)glutathione hydrolase, EC 3.1.2.6
   H2O + (R)-S-Lactoylglutathione => GSH + H+ + D-Lactate  (cytosol)

11. NTP:pyruvate O2-phosphotransferase, EC 2.7.1.40
   Phosphoenolpyruvate + NDP => Pyruvate + NTP  (cytosol)

12. (R)-S-Lactoylglutathione methylglyoxal-lyase (isomerizing), EC 4.4.1.5
   (R)-S-Lactoylglutathione => GSH + 2-Oxopropanal  (cytosol)